Organism: Sorghum bicolor
Source: MapMan bin assignment (PLAZA 5.0)

Symbiosis signalling pathway (25):
LOC8060198 LOC8079459 LOC8077569 LOC8064505 LOC8085681 LOC8062390 LOC8065388 LOC8080423 LOC8078410 LOC8064977 LOC8057535 LOC8074162 LOC8078812 LOC110433046 LOC8085264 LOC8057215 LOC8054872 LOC8076615 LOC8069701 LOC8066913 LOC8079178 LOC8059845 LOC8059173 LOC8077550 LOC8080164

Arbuscule branching (4):
LOC8061065, LOC8056128, LOC8068769, LOC8083105

Lipid biosynthesis (3):
LOC8060511, LOC8070296, LOC8075872

Solute transport (3):
LOC8058264 LOC8069762 LOC8067959

MapMan bin: External stimuli response > symbiont
Identifier: 26.10
Parent bin: External stimuli response
Child terms with annotated genes: External stimuli response > symbiont > symbiosis signalling pathway (25); External stimuli response > symbiont > arbuscule branching (4); External stimuli response > symbiont > lipid biosynthesis (3); External stimuli response > symbiont > solute transport (3)
